Organism: Oryza sativa ssp. japonica
Source: MapMan bin assignment (PLAZA 5.0)

Genes assigned to this bin (1):
- LOC4344077 (probable mediator of RNA polymerase II transcription subunit 26b)

MapMan bin: RNA biosynthesis > RNA polymerase II-dependent transcription > transcription co-activation > MEDIATOR complex > other components > component MED26
Identifier: 15.3.4.4.5.2
Parent bin: RNA biosynthesis > RNA polymerase II-dependent transcription > transcription co-activation > MEDIATOR complex > other components
